Organism: Streptococcus henryi. Proteins placed by automatic annotation (unreviewed entries).

Sub-pathway: CTP from cytidine
Step 1 of 3: uridine/cytidine kinase (EC 2.7.1.48). Genes: udk (SAMN02910293_00182, A0A1G6A628)
  uridine + ATP = UMP + ADP + H(+) [RHEA:16825]
  cytidine + ATP = CMP + ADP + H(+) [RHEA:24674]

Pathway: CTP biosynthesis via salvage pathway (pyrimidine metabolism) in Streptococcus henryi.
